AGORA2 Pseudobutyrivibrio ruminis AD2017: Cholesterol metabolism
Organism: Pseudobutyrivibrio ruminis AD2017
3 reactions and 2 genes.
Reactions are grouped by the subsystem they have in other AGORA2 strains.

reaction | equation | compartment | EC | gene rule | PMID
Dimethylallyltranstransferase | Dimethylallyl diphosphate + Isopentenyl diphosphate → Geranyl diphosphate + Diphosphate | cytoplasm | 2.5.1.1 | unknown genes and g.208698.CDS.605 | -
Geranyltranstransferase | Geranyl diphosphate + Isopentenyl diphosphate → Farnesyl diphosphate + Diphosphate | cytoplasm | 2.5.1.10 | g.208698.CDS.605 and unknown genes | -
Farnesyltranstransferase | Farnesyl diphosphate + Isopentenyl diphosphate → 2-trans,6-trans,10-trans-geranylgeranyl diphosphate(3-) + Diphosphate | cytoplasm | 2.5.1.29 | g.208698.CDS.1888 | -